NAD(+) biosynthesis in Octadecabacter ascidiaceicola

Class: Cofactor biosynthesis. Proteins placed by automatic annotation (unreviewed entries).

Sub-pathway: nicotinate D-ribonucleotide from nicotinate
Step 1 of 1: nicotinate phosphoribosyltransferase (EC 6.3.4.21). Genes: pncB (OCA8868_02321, A0A238KBK2)
  5-phospho-alpha-D-ribose 1-diphosphate + nicotinate + ATP + H2O = nicotinate beta-D-ribonucleotide + ADP + phosphate + diphosphate [RHEA:36163]

Sub-pathway: deamido-NAD(+) from nicotinate D-ribonucleotide
Step 1 of 1: nicotinate-nucleotide adenylyltransferase (EC 2.7.7.18). Genes: nadD (OCA8868_03303, A0A238KTU1)
  nicotinate beta-D-ribonucleotide + ATP + H(+) = deamido-NAD(+) + diphosphate [RHEA:22860]

Sub-pathway: NAD(+) from deamido-NAD(+) (L-Gln route)
Step 1 of 1: NAD(+) synthase (glutamine-hydrolyzing) (EC 6.3.5.1). Genes: nadE (OCA8868_03319, A0A238KRS8)
  deamido-NAD(+) + L-glutamine + ATP + H2O = L-glutamate + AMP + diphosphate + NAD(+) + H(+) [RHEA:24384]

Sub-pathway: quinolinate from L-kynurenine
Step 2 of 3: kynureninase (EC 3.7.1.3). Genes: kynU (OCA8868_03064, A0A238KP53)
  3-hydroxy-L-kynurenine + H2O = 3-hydroxyanthranilate + L-alanine + H(+) [RHEA:25143]
  L-kynurenine + H2O = anthranilate + L-alanine + H(+) [RHEA:16813]
